Tetrahydrofolate biosynthesis in Pandoraea anapnoica

Class: Cofactor biosynthesis. Proteins placed by automatic annotation (unreviewed entries).

Sub-pathway: 7,8-dihydrofolate from 2-amino-4-hydroxy-6-hydroxymethyl-7,8-dihydropteridine diphosphate and 4-aminobenzoate
Step 1 of 2: dihydropteroate synthase (EC 2.5.1.15). Genes: folP (PAN31117_05148, A0A5E5ATG1)
  (7,8-dihydropterin-6-yl)methyl diphosphate + 4-aminobenzoate = 7,8-dihydropteroate + diphosphate [RHEA:19949]
Step 2 of 2: tetrahydrofolate synthase (EC 6.3.2.17); dihydrofolate synthase (EC 6.3.2.12). Genes: PAN31117_02631 (A0A5E5A4X0)
  (6S)-5,6,7,8-tetrahydrofolyl-(gamma-L-Glu)(n) + L-glutamate + ATP = (6S)-5,6,7,8-tetrahydrofolyl-(gamma-L-Glu)(n+1) + ADP + phosphate + H(+) [RHEA:10580]
  7,8-dihydropteroate + L-glutamate + ATP = 7,8-dihydrofolate + ADP + phosphate + H(+) [RHEA:23584]
  (6R)-5,10-methylenetetrahydrofolyl-(gamma-L-Glu)(n) + L-glutamate + ATP = (6R)-5,10-methylenetetrahydrofolyl-(gamma-L-Glu)(n+1) + ADP + phosphate + H(+) [RHEA:51912]
  10-formyltetrahydrofolyl-(gamma-L-Glu)(n) + L-glutamate + ATP = 10-formyltetrahydrofolyl-(gamma-L-Glu)(n+1) + ADP + phosphate + H(+) [RHEA:51904]

Sub-pathway: 5,6,7,8-tetrahydrofolate from 7,8-dihydrofolate
Step 1 of 1: dihydrofolate reductase (EC 1.5.1.3). Genes: PAN31117_04729 (A0A5E5AL40)
  (6S)-5,6,7,8-tetrahydrofolate + NADP(+) = 7,8-dihydrofolate + NADPH + H(+) [RHEA:15009]

Not placed at a step:
Other members. Genes: PAN31117_01577 (A0A5E4ZSQ6)
